# Snrpg
Organism: Mus musculus (translated from human by orthology)
Evidence: text mining, prediction, high-throughput screens or automatic expansion of pathway diagrams; not curated as such by hand
Identifier: P62309
Protein name: Small nuclear ribonucleoprotein G

Text-mined or predicted regulation:
1. Transcription factors without a cited paper, each regulates transcription of Snrpg: Cebpa, Ets1, Fos, Gata3 [PAZAR, DoRothEA confidence D]; E2f4 [ARACNe-GTEx, PAZAR, DoRothEA confidence D]; Myb [RegNetwork, TRED, DoRothEA confidence D]; Zbtb33 [ReMap, DoRothEA confidence D]